ABC transporters - Halobacterium sp. DL1
KEGG pathway hdl02010
Organism: Halobacterium sp. DL1 (Prokaryotes > Archaea > Methanobacteriota > Halobacterium)
Genes are placed on KEGG's reference pathway by orthology. The organism may not use every step.
Class: Environmental Information Processing > Membrane transport

Interactions and regulation (reference wiring, genes placed by orthology):
- Key: -> activation, -| inhibition, => induced expression, =| repressed expression, --- binding, -+- dissociation, ..> indirect effect, -/- lost interaction, ... state change.
- Orthophosphate is linked to the complex of HALDL1_01895 [pstB]/HALDL1_06440 [pstB] + HALDL1_01900 [pstA]/HALDL1_06445 [pstA] + HALDL1_01905 [pstC]/HALDL1_06450 [pstC] + HALDL1_01910 [pstS]/HALDL1_06455 [pstS] (relation type not given)
- Molybdate/Tungstate is linked to the complex of HALDL1_08885 [wtpC] + HALDL1_08890 [wtpB] + HALDL1_08895 [wtpA] (relation type not given)
- Orthophosphoric monoester is linked to the complex of HALDL1_15285 [phnC] + HALDL1_15280 [phnE] + HALDL1_15290 [phnD] (relation type not given)
- Spermidine/Putrescine is linked to the complex of HALDL1_04450 [potA] + HALDL1_04470 [potB] (relation type not given)
- Thiamine is linked to the complex of HALDL1_16785 [thiQ] + HALDL1_16780 [thiP] + HALDL1_14440 [thiB]/HALDL1_16775 [thiB] (relation type not given)
- Fe3+ is linked to the complex of HALDL1_08965 [afuC] + HALDL1_08970 [afuB] + HALDL1_08975 [afuA] (relation type not given)
- Ciprofloxacin/Norfloxacin/Moxifloxacin is linked to the complex of HALDL1_16540 [fluoroquinolone transport system ATP-binding protein] + HALDL1_16545 [fluoroquinolone transport system permease protein] (relation type not given)
- Maltose/Maltodextrin is linked to HALDL1_04775 [msmX] (relation type not given)
- Galactose oligosaccharide/Cyclomaltodextrin/Maltodextrin is linked to HALDL1_04775 [msmX] (relation type not given)
- L-Valine/L-Leucine/L-Isoleucine is linked to the complex of HALDL1_05285 [livF] group (HALDL1_05285 [livF], HALDL1_07125 [livF], HALDL1_10170 [livF], HALDL1_10285 [livF], HALDL1_15585 [livF], HALDL1_15875 [livF], HALDL1_15980 [livF]) + HALDL1_05290 [livG] group (HALDL1_05290 [livG], HALDL1_07130 [livG], HALDL1_10165 [livG], HALDL1_10280 [livG], HALDL1_15580 [livG], HALDL1_15870 [livG], HALDL1_15975 [livG]) + HALDL1_05295 [livM] group (HALDL1_05295 [livM], HALDL1_07135 [livM], HALDL1_10180 [livM], HALDL1_10260 [livM], HALDL1_15575 [livM], HALDL1_15970 [livM]) + HALDL1_05300 [livH] group (HALDL1_05300 [livH], HALDL1_07140 [livH], HALDL1_10175 [livH], HALDL1_10265 [livH], HALDL1_15570 [livH], HALDL1_15865 [livH], HALDL1_15965 [livH]) + HALDL1_05320 [livK] group (HALDL1_05320 [livK], HALDL1_07100 [livK], HALDL1_10160 [livK], HALDL1_10350 [livK], HALDL1_15565 [livK], HALDL1_15860 [livK], HALDL1_15960 [livK]) (relation type not given)
- Melibiose/Raffinose/Isomaltotriose is linked to HALDL1_04775 [msmX] (relation type not given)
- Mannitol/D-Sorbitol is linked to HALDL1_04775 [msmX] (relation type not given)
- Sucrose/Maltose/alpha,alpha-Trehalose is linked to HALDL1_04775 [msmX] (relation type not given)
- Cellobiose is linked to HALDL1_04775 [msmX] (relation type not given)
- alpha-1,5-L-Arabinobiose/alpha-1,5-L-Arabinotriose/alpha-1,5-L-Arabinotetraose is linked to HALDL1_04775 [msmX] (relation type not given)
- Chitobiose is linked to HALDL1_04775 [msmX] (relation type not given)
- D-Glucose/D-Mannose is linked to HALDL1_04775 [msmX] (relation type not given)
- Adenosine/Inosine/Uridine is linked to the complex of HALDL1_08580 [nupC] + HALDL1_08570 [nupA] + HALDL1_08575 [nupB] (relation type not given)
- Zinc cation is linked to the complex of HALDL1_09645 [znuC] + HALDL1_09650 [znuB] + HALDL1_09640 [znuA] (relation type not given)
- Biotin is linked to the complex of HALDL1_04485 [bioN] + HALDL1_04490 [bioM] + HALDL1_04495 [bioY] (relation type not given)
- Biotin is linked to HALDL1_04495 [bioY] (relation type not given)

Genes:
- HALDL1_08895: ABC transporter substrate-binding protein [K15495]
- HALDL1_08890: sulfate ABC transporter permease [K15496]
- HALDL1_08885: sulfate transporter [K15497; EC 7.3.2.5, 7.3.2.6]
- HALDL1_08975: iron ABC transporter substrate-binding protein [K02012]
- HALDL1_08970: iron ABC transporter permease [K02011]
- HALDL1_08965: sugar ABC transporter [K02010; EC 7.2.2.7]
- HALDL1_14440: thiamine-binding protein [K02064]
- HALDL1_16775: ABC transporter substrate-binding protein [K02064]
- HALDL1_16780: sulfate ABC transporter permease [K02063]
- HALDL1_16785: ABC transporter [K02062; EC 7.6.2.15]
- HALDL1_04470: ABC transporter permease [K11071]
- HALDL1_04450: spermidine/putrescine ABC transporter ATPase [K11072; EC 7.6.2.11]
- HALDL1_04775: glycerol-3-phosphate ABC transporter ATPase [K10112; EC 7.5.2.-]
- HALDL1_08575: ribose ABC transporter permease [K23535]
- HALDL1_08580: ribose ABC transporter permease [K23536]
- HALDL1_08570: heme ABC transporter ATP-binding protein [K23537]
- HALDL1_01910: phosphate ABC transporter substrate-binding protein [K02040]
- HALDL1_06455: phosphate ABC transporter substrate-binding protein [K02040]
- HALDL1_01905: phosphate ABC transporter permease [K02037]
- HALDL1_06450: phosphate ABC transporter permease [K02037]
- HALDL1_01900: phosphate ABC transporter permease [K02038]
- HALDL1_06445: phosphate ABC transporter permease [K02038]
- HALDL1_01895: phosphate ABC transporter ATP-binding protein [K02036; EC 7.3.2.1]
- HALDL1_06440: phosphate ABC transporter ATP-binding protein [K02036; EC 7.3.2.1]
- HALDL1_15290: phosphate ABC transporter substrate-binding protein [K02044]
- HALDL1_15280: phosphate ABC transporter permease [K02042]
- HALDL1_15285: phosphonate ABC transporter ATP-binding protein [K02041; EC 7.3.2.2]
- HALDL1_05320: ABC transporter substrate-binding protein [K01999]
- HALDL1_07100: ABC transporter substrate-binding protein [K01999]
- HALDL1_10160: branched-chain amino acid ABC transporter substrate-binding protein [K01999]
- HALDL1_10350: hypothetical protein [K01999]
- HALDL1_15565: ABC transporter [K01999]
- HALDL1_15860: hypothetical protein [K01999]
- HALDL1_15960: branched-chain amino acid ABC transporter substrate-binding protein [K01999]
- HALDL1_05300: branched-chain amino acid ABC transporter permease [K01997]
- HALDL1_07140: branched-chain amino acid ABC transporter permease [K01997]
- HALDL1_10175: branched-chain amino acid ABC transporter permease [K01997]
- HALDL1_10265: ABC transporter permease [K01997]
- HALDL1_15570: ABC transporter permease [K01997]
- HALDL1_15865: branched-chain amino acid ABC transporter permease [K01997]
- HALDL1_15965: branched-chain amino acid ABC transporter permease [K01997]
- HALDL1_05295: ABC transporter [K01998]
- HALDL1_07135: ABC transporter permease [K01998]
- HALDL1_10180: branched-chain amino acid ABC transporter permease [K01998]
- HALDL1_10260: inner-membrane translocator [K01998]
- HALDL1_15575: branched-chain amino acid ABC transporter permease [K01998]
- HALDL1_15970: branched-chain amino acid ABC transporter permease [K01998]
- HALDL1_05290: branched-chain amino acid ABC transporter ATPase [K01995]
- HALDL1_07130: branched-chain amino acid ABC transporter ATPase [K01995]
- HALDL1_10165: branched-chain amino acid ABC transporter ATP-binding protein [K01995]
- HALDL1_10280: amino acid ABC transporter ATP-binding protein [K01995]
- HALDL1_15580: branched-chain amino acid ABC transporter ATPase [K01995]
- HALDL1_15870: amino acid ABC transporter ATP-binding protein [K01995]
- HALDL1_15975: branched-chain amino acid ABC transporter ATP-binding protein [K01995]
- HALDL1_05285: branched-chain amino acid ABC transporter ATP-binding protein [K01996]
- HALDL1_07125: branched-chain amino acid ABC transporter ATP-binding protein [K01996]
- HALDL1_10170: branched-chain amino acid ABC transporter ATP-binding protein [K01996]
- HALDL1_10285: branched-chain amino acid ABC transporter ATP-binding protein [K01996]
- HALDL1_15585: branched-chain amino acid ABC transporter ATP-binding protein [K01996]
- HALDL1_15875: ABC transporter [K01996]
- HALDL1_15980: branched-chain amino acid ABC transporter ATP-binding protein [K01996]
- HALDL1_09640: adhesin [K09815]
- HALDL1_09650: ABC transporter permease [K09816]
- HALDL1_09645: ABC transporter ATP-binding protein [K09817; EC 7.2.2.20]
- HALDL1_04495: biotin biosynthesis protein BioY [K03523]
- HALDL1_04485: cobalt ABC transporter permease [K16783]
- HALDL1_04490: ABC transporter ATP-binding protein [K16784; EC 7.6.2.-]
- HALDL1_16545: ABC transporter [K16905]
- HALDL1_16540: ATP-binding protein [K16907; EC 7.6.2.-]
- HALDL1_02660: ABC transporter permease [K19341]
- HALDL1_02650: copper-binding protein [K07218]
- HALDL1_02655: copper ABC transporter ATP-binding protein [K19340]
